Phosphatidylethanolamine biosynthesis in Roseivirga misakiensis

Class: Phospholipid metabolism. Proteins placed by automatic annotation (unreviewed entries).

Sub-pathway: phosphatidylethanolamine from CDP-diacylglycerol
Step 2 of 2: phosphatidylserine decarboxylase (EC 4.1.1.65). Genes: psd (BFP71_06935, A0A1E5T3Q0)
  a 1,2-diacyl-sn-glycero-3-phospho-L-serine + H(+) = a 1,2-diacyl-sn-glycero-3-phosphoethanolamine + CO2 [RHEA:20828]
